Glycerophospholipid metabolism in Sphingopyxis flava R11H
Subsystem of EMBL GEMs Sphingopyxis flava R11H, a genome-scale metabolic model of Sphingopyxis flava R11H. It holds 107 reactions and 21 genes.
The model file names no subsystems; reactions are grouped by the subsystem or pathway that their identifiers have in BiGG, VMH, KEGG or MetaCyc, so a group may be only a fragment of its pathway.

- 2-Acyl-sn-glycero-3-phosphoethanolamine (n-C12:0) + ATP + Dodecanoate (n-C12:0) → AMP + Phosphatidylethanolamine (didodecanoyl, n-C12:0) + Diphosphate in the cytosol. 2-acyl-glycerophospho-ethanolamine acyltransferase (n-C12:0), encoded by WP_079637895.1.
- 2-Acyl-sn-glycero-3-phosphoethanolamine (n-C14:0) + ATP + Tetradecanoate (n-C14:0) → AMP + Phosphatidylethanolamine (ditetradecanoyl, n-C14:0) + Diphosphate in the cytosol. 2-acyl-glycerophospho-ethanolamine acyltransferase (n-C14:0), encoded by WP_079637895.1.
- 2-Acyl-sn-glycero-3-phosphoethanolamine (n-C14:1) + ATP + Tetradecenoate (n-C14:1) → AMP + Phosphatidylethanolamine (ditetradec-7-enoyl, n-C14:1) + Diphosphate in the cytosol. 2-acyl-glycerophospho-ethanolamine acyltransferase (n-C14:1), encoded by WP_079637895.1.
- 2-Acyl-sn-glycero-3-phosphoethanolamine (n-C16:1) + ATP + Hexadecenoate (n-C16:1) → AMP + Phosphatidylethanolamine (dihexadec-9enoyl, n-C16:1) + Diphosphate in the cytosol. 2-acyl-glycerophospho-ethanolamine acyltransferase (n-C16:1), encoded by WP_079637895.1.
- 2-Acyl-sn-glycero-3-phosphoethanolamine (n-C18:1) + ATP + Octadecenoate (n-C18:1) → AMP + Phosphatidylethanolamine (dioctadec-11-enoyl, n-C18:1) + Diphosphate in the cytosol. 2-acyl-glycerophospho-ethanolamine acyltransferase (n-C18:1), encoded by WP_079637895.1.
- Dodecanoyl-ACP (n-C12:0ACP) + H+ + Phosphate → Acyl carrier protein + Dodecanoly-phosphate (n-C12:0) in the cytosol. Acyl-(acyl carrier protein):phosphate acyltransferase (C12:0), encoded by WP_003039428.1 and WP_079637849.1.
- Dodecanoly-phosphate (n-C12:0) + Glycerol 3-phosphate → 1-dodecanoyl-sn-glycerol 3-phosphate + H+ + Phosphate in the cytosol. Acyl-phosphate:glycerol-3-phosphate acyltransferase (C12:0), encoded by WP_079638383.1.
- 1-dodecanoyl-sn-glycerol 3-phosphate + Dodecanoyl-ACP (n-C12:0ACP) → Acyl carrier protein + 1,2-didodecanoyl-sn-glycerol 3-phosphate in the cytosol. 1-tetradecanoyl-sn-glycerol 3-phosphate O-acyltransferase (n-C12:0) (EC 2.3.1.51), encoded by WP_079637750.1 or WP_079637998.1.
- CTP + H+ + 1,2-didodecanoyl-sn-glycerol 3-phosphate → CDP-1,2-didodecanoylglycerol + Diphosphate in the cytosol. CDP-diacylglycerol synthetase (n-C12:0) (EC 2.7.7.41), encoded by WP_079639538.1.
- CDP-1,2-didodecanoylglycerol + Glycerol 3-phosphate → CMP + H+ + Phosphatidylglycerophosphate (didodecanoyl, n-C12:0) in the cytosol. Phosphatidylglycerol synthase (n-C12:0) (EC 2.7.8.5), encoded by WP_079637896.1.
- H2O + Phosphatidylglycerophosphate (didodecanoyl, n-C12:0) → Phosphatidylglycerol (didodecanoyl, n-C12:0) + Phosphate in the cytosol. Phosphatidylglycerol phosphate phosphatase (n-C14:0) (EC 3.1.3.27), no gene assigned.
- H+ + Myristoyl-ACP (n-C14:0ACP) + Phosphate → Acyl carrier protein + Tetradecanoyl-phosphate (n-C14:0) in the cytosol. Acyl-(acyl carrier protein):phosphate acyltransferase (C14:0), encoded by WP_003039428.1 and WP_079637849.1.
- Glycerol 3-phosphate + Tetradecanoyl-phosphate (n-C14:0) → 1-tetradecanoyl-sn-glycerol 3-phosphate + H+ + Phosphate in the cytosol. Acyl-phosphate:glycerol-3-phosphate acyltransferase (C14:0), encoded by WP_079638383.1.
- 1-tetradecanoyl-sn-glycerol 3-phosphate + Myristoyl-ACP (n-C14:0ACP) → Acyl carrier protein + 1,2-ditetradecanoyl-sn-glycerol 3-phosphate in the cytosol. 1-tetradecanoyl-sn-glycerol 3-phosphate O-acyltransferase (n-C14:0) (EC 2.3.1.51), encoded by WP_079637750.1 or WP_079637998.1.
- CTP + H+ + 1,2-ditetradecanoyl-sn-glycerol 3-phosphate → CDP-1,2-ditetradecanoylglycerol + Diphosphate in the cytosol. CDP-diacylglycerol synthetase (n-C14:0) (EC 2.7.7.41), encoded by WP_079639538.1.
- CDP-1,2-ditetradecanoylglycerol + Glycerol 3-phosphate → CMP + H+ + Phosphatidylglycerophosphate (ditetradecanoyl, n-C14:0) in the cytosol. Phosphatidylglycerol synthase (n-C14:0), encoded by WP_079637896.1.
- H2O + Phosphatidylglycerophosphate (ditetradecanoyl, n-C14:0) → Phosphatidylglycerol (ditetradecanoyl, n-C14:0) + Phosphate in the cytosol. Phosphatidylglycerol phosphate phosphatase (n-C14:0), no gene assigned.
- H+ + Phosphate + Cis-tetradec-7-enoyl-[acyl-carrier protein] (n-C14:1) → Acyl carrier protein + Tetradecanoyl-phosphate (n-C14:1) in the cytosol. Acyl-(acyl carrier protein):phosphate acyltransferase (C14:1), encoded by WP_003039428.1 and WP_079637849.1.
- Glycerol 3-phosphate + Tetradecanoyl-phosphate (n-C14:1) → 1-tetradec-7-enoyl-sn-glycerol 3-phosphate + H+ + Phosphate in the cytosol. Acyl-phosphate:glycerol-3-phosphate acyltransferase (C14:1), encoded by WP_079638383.1.
- 1-tetradec-7-enoyl-sn-glycerol 3-phosphate + Cis-tetradec-7-enoyl-[acyl-carrier protein] (n-C14:1) → Acyl carrier protein + 1,2-ditetradec-7-enoyl-sn-glycerol 3-phosphate in the cytosol. 1-tetradec-7-enoyl-sn-glycerol 3-phosphate O-acyltransferase (n-C14:1) (EC 2.3.1.51), encoded by WP_079637750.1 or WP_079637998.1.
- CTP + H+ + 1,2-ditetradec-7-enoyl-sn-glycerol 3-phosphate → CDP-1,2-ditetradec-7-enoylglycerol + Diphosphate in the cytosol. CDP-diacylglycerol synthetase (n-C14:1) (EC 2.7.7.41), encoded by WP_079639538.1.
- CDP-1,2-ditetradec-7-enoylglycerol + Glycerol 3-phosphate → CMP + H+ + Phosphatidylglycerophosphate (ditetradec-7-enoyl, n-C14:1) in the cytosol. Phosphatidylglycerol synthase (n-C14:1), encoded by WP_079637896.1.
- H2O + Phosphatidylglycerophosphate (ditetradec-7-enoyl, n-C14:1) → Phosphatidylglycerol (ditetradec-7-enoyl, n-C14:1) + Phosphate in the cytosol. Phosphatidylglycerol phosphate phosphatase (n-C14:1), no gene assigned.
- H+ + Palmitoyl-ACP (n-C16:0ACP) + Phosphate → Acyl carrier protein + Hexadecanoyl-phosphate (n-C16:0) in the cytosol. Acyl-(acyl carrier protein):phosphate acyltransferase (C16:0), encoded by WP_003039428.1 and WP_079637849.1.
- Glycerol 3-phosphate + Hexadecanoyl-phosphate (n-C16:0) → 1-hexadecanoyl-sn-glycerol 3-phosphate + H+ + Phosphate in the cytosol. Acyl-phosphate:glycerol-3-phosphate acyltransferase (C16:0), encoded by WP_079638383.1.
- 1-hexadecanoyl-sn-glycerol 3-phosphate + Palmitoyl-ACP (n-C16:0ACP) → Acyl carrier protein + 1,2-dihexadecanoyl-sn-glycerol 3-phosphate in the cytosol. 1-hexadecanoyl-sn-glycerol 3-phosphate O-acyltransferase (n-C16:0) (EC 2.3.1.51), encoded by WP_079637750.1 or WP_079637998.1 or WP_079639565.1.
- CTP + H+ + 1,2-dihexadecanoyl-sn-glycerol 3-phosphate → CDP-1,2-dihexadecanoylglycerol + Diphosphate in the cytosol. CDP-diacylglycerol synthetase (n-C16:0) (EC 2.7.7.41), encoded by WP_079639538.1.
- CDP-1,2-dihexadecanoylglycerol + Glycerol 3-phosphate → CMP + H+ + Phosphatidylglycerophosphate (dihexadecanoyl, n-C16:0) in the cytosol. Phosphatidylglycerol synthase (n-C16:0) (EC 2.7.8.5), encoded by WP_079637896.1.
- H2O + Phosphatidylglycerophosphate (dihexadecanoyl, n-C16:0) → Phosphatidylglycerol (dihexadecanoyl, n-C16:0) + Phosphate in the cytosol. Phosphatidylglycerol phosphate phosphatase (n-C16:0) (EC 3.1.3.27), no gene assigned.
- CDP-1,2-dihexadecanoylglycerol + L-Serine → CMP + H+ + Phosphatidylserine (dihexadecanoyl, n-C16:0) in the cytosol. Phosphatidylserine syntase (n-C16:0) (EC 2.7.8.8), encoded by WP_079639560.1.
- H+ + Phosphatidylserine (dihexadecanoyl, n-C16:0) → CO2 + Phosphatidylethanolamine (dihexadecanoyl, n-C16:0) in the cytosol. Phosphatidylserine decarboxylase (n-C16:0) (EC 4.1.1.65), encoded by WP_079639531.1.
- H+ + Cis-hexadec-9-enoyl-[acyl-carrier protein] (n-C16:1) + Phosphate → Acyl carrier protein + Hexadecanoyl-phosphate (n-C16:1) in the cytosol. Acyl-(acyl carrier protein):phosphate acyltransferase (C16:1), encoded by WP_003039428.1 and WP_079637849.1.
- Glycerol 3-phosphate + Hexadecanoyl-phosphate (n-C16:1) → 1-hexadec-9-enoyl-sn-glycerol 3-phosphate + H+ + Phosphate in the cytosol. Acyl-phosphate:glycerol-3-phosphate acyltransferase (C16:1), encoded by WP_079638383.1.
- 1-hexadec-9-enoyl-sn-glycerol 3-phosphate + Cis-hexadec-9-enoyl-[acyl-carrier protein] (n-C16:1) → Acyl carrier protein + 1,2-dihexadec-9-enoyl-sn-glycerol 3-phosphate in the cytosol. 1-hexadec-7-enoyl-sn-glycerol 3-phosphate O-acyltransferase (n-C16:1) (EC 2.3.1.51), encoded by WP_079637750.1 or WP_079637998.1.
- CTP + H+ + 1,2-dihexadec-9-enoyl-sn-glycerol 3-phosphate → CDP-1,2-dihexadec-9-enoylglycerol + Diphosphate in the cytosol. CDP-diacylglycerol synthetase (n-C16:1) (EC 2.7.7.41), encoded by WP_079639538.1.
- CDP-1,2-dihexadec-9-enoylglycerol + Glycerol 3-phosphate → CMP + H+ + Phosphatidylglycerophosphate (dihexadec-9-enoyl, n-C16:1) in the cytosol. Phosphatidylglycerol synthase (n-C16:1) (EC 2.7.8.5), encoded by WP_079637896.1.
- H2O + Phosphatidylglycerophosphate (dihexadec-9-enoyl, n-C16:1) → Phosphatidylglycerol (dihexadec-9-enoyl, n-C16:1) + Phosphate in the cytosol. Phosphatidylglycerol phosphate phosphatase (n-C16:1) (EC 3.1.3.27), no gene assigned.
- H+ + Octadecanoyl-ACP (n-C18:0ACP) + Phosphate → Acyl carrier protein + Octadecanoyl-phosphate (n-C18:0) in the cytosol. Acyl-(acyl carrier protein):phosphate acyltransferase (C18:0), encoded by WP_003039428.1 and WP_079637849.1.
- Glycerol 3-phosphate + Octadecanoyl-phosphate (n-C18:0) → 1-octadecanoyl-sn-glycerol 3-phosphate + H+ + Phosphate in the cytosol. Acyl-phosphate:glycerol-3-phosphate acyltransferase (C18:0), encoded by WP_079638383.1.
- 1-octadecanoyl-sn-glycerol 3-phosphate + Octadecanoyl-ACP (n-C18:0ACP) → Acyl carrier protein + 1,2-dioctadecanoyl-sn-glycerol 3-phosphate in the cytosol. 1-octadecanoyl-sn-glycerol 3-phosphate O-acyltransferase (n-C18:0) (EC 2.3.1.51), encoded by WP_079637750.1 or WP_079637998.1.
- CTP + H+ + 1,2-dioctadecanoyl-sn-glycerol 3-phosphate → CDP-1,2-dioctadecanoylglycerol + Diphosphate in the cytosol. CDP-diacylglycerol synthetase (n-C18:0) (EC 2.7.7.41), encoded by WP_079639538.1.
- CDP-1,2-dioctadecanoylglycerol + Glycerol 3-phosphate → CMP + H+ + Phosphatidylglycerophosphate (dioctadecanoyl, n-C18:0) in the cytosol. Phosphatidylglycerol synthase (n-C18:0) (EC 2.7.8.5), encoded by WP_079637896.1.
- H2O + Phosphatidylglycerophosphate (dioctadecanoyl, n-C18:0) → Phosphatidylglycerol (dioctadecanoyl, n-C18:0) + Phosphate in the cytosol. Phosphatidylglycerol phosphate phosphatase (n-C18:0) (EC 3.1.3.27), no gene assigned.
- CDP-1,2-dioctadecanoylglycerol + L-Serine → CMP + H+ + Phosphatidylserine (dioctadecanoyl, n-C18:0) in the cytosol. Phosphatidylserine syntase (n-C18:0) (EC 2.7.8.8), encoded by WP_079639560.1.
- H+ + Phosphatidylserine (dioctadecanoyl, n-C18:0) → CO2 + Phosphatidylethanolamine (dioctadecanoyl, n-C18:0) in the cytosol. Phosphatidylserine decarboxylase (n-C18:0) (EC 4.1.1.65), encoded by WP_079639531.1.
- H+ + Cis-octadec-11-enoyl-[acyl-carrier protein] (n-C18:1) + Phosphate → Acyl carrier protein + Octadecanoyl-phosphate (n-C18:1) in the cytosol. Acyl-(acyl carrier protein):phosphate acyltransferase (C18:1), encoded by WP_003039428.1 and WP_079637849.1.
- Glycerol 3-phosphate + Octadecanoyl-phosphate (n-C18:1) → 1-octadec-11-enoyl-sn-glycerol 3-phosphate + H+ + Phosphate in the cytosol. Acyl-phosphate:glycerol-3-phosphate acyltransferase (C18:1), encoded by WP_079638383.1.
- 1-octadec-11-enoyl-sn-glycerol 3-phosphate + Cis-octadec-11-enoyl-[acyl-carrier protein] (n-C18:1) → Acyl carrier protein + 1,2-dioctadec-11-enoyl-sn-glycerol 3-phosphate in the cytosol. 1-octadec-7-enoyl-sn-glycerol 3-phosphate O-acyltransferase (n-C18:1) (EC 2.3.1.51), encoded by WP_079637750.1 or WP_079637998.1.
- CTP + H+ + 1,2-dioctadec-11-enoyl-sn-glycerol 3-phosphate → CDP-1,2-dioctadec-11-enoylglycerol + Diphosphate in the cytosol. CDP-diacylglycerol synthetase (n-C18:1) (EC 2.7.7.41), encoded by WP_079639538.1.
- CDP-1,2-dioctadec-11-enoylglycerol + Glycerol 3-phosphate → CMP + H+ + Phosphatidylglycerophosphate (dioctadec-11-enoyl, n-C18:1) in the cytosol. Phosphatidylglycerol synthase (n-C18:1) (EC 2.7.8.5), encoded by WP_079637896.1.
- H2O + Phosphatidylglycerophosphate (dioctadec-11-enoyl, n-C18:1) → Phosphatidylglycerol (dioctadec-11-enoyl, n-C18:1) + Phosphate in the cytosol. Phosphatidylglycerol phosphate phosphatase (n-C18:1) (EC 3.1.3.27), no gene assigned.
- Glycerophosphoglycerol + H2O → Glycerol + Glycerol 3-phosphate + H+ in the cytosol. Glycerophosphodiester phosphodiesterase (Glycerophosphoglycerol) (EC 3.1.4.46), encoded by WP_079639695.1.
- Glycerol 3-phosphate + Palmitoyl-ACP (n-C16:0ACP) → 1-hexadecanoyl-sn-glycerol 3-phosphate + Acyl carrier protein in the cytosol. Glycerol-3-phosphate acyltransferase (C16:0) (EC 2.3.1.15), encoded by WP_079639553.1 or WP_079639716.1.
- Glycerol 3-phosphate + Cis-hexadec-9-enoyl-[acyl-carrier protein] (n-C16:1) → 1-hexadec-9-enoyl-sn-glycerol 3-phosphate + Acyl carrier protein in the cytosol. Glycerol-3-phosphate acyltransferase (C16:1) (EC 2.3.1.15), encoded by WP_079639716.1.
- Glycerol 3-phosphate + Octadecanoyl-ACP (n-C18:0ACP) → 1-octadecanoyl-sn-glycerol 3-phosphate + Acyl carrier protein in the cytosol. Glycerol-3-phosphate acyltransferase (C18:0) (EC 2.3.1.15), encoded by WP_079639716.1.
- Glycerol 3-phosphate + Cis-octadec-11-enoyl-[acyl-carrier protein] (n-C18:1) → 1-octadec-11-enoyl-sn-glycerol 3-phosphate + Acyl carrier protein in the cytosol. Glycerol-3-phosphate acyltransferase (C18:1) (EC 2.3.1.15), encoded by WP_079639716.1.
- Glycerol 3-phosphate + NAD+ ⇌ Dihydroxyacetone phosphate + H+ + NADH in the cytosol. Glycerol-3-phosphate dehydrogenase (NAD) (EC 1.1.1.94), encoded by WP_079637764.1 or WP_079638596.1.
- Dihydroxyacetone phosphate + H+ + NADPH → Glycerol 3-phosphate + NADP+ in the cytosol. Glycerol-3-phosphate dehydrogenase (NADP) (EC 1.1.1.94), encoded by WP_079637764.1.
- 2-Acyl-sn-glycero-3-phosphoethanolamine (n-C16:0) + H2O → Sn-Glycero-3-phosphoethanolamine + H+ + Hexadecanoate (n-C16:0) in the cytosol. Lysophospholipase L2 (2-acylglycerophosphoethanolamine, n-C16:0) (EC 3.1.1.5), encoded by WP_079639555.1.
- Sn-Glycero-3-phosphoethanolamine + H2O → Ethanolamine + Glycerol 3-phosphate + H+ in the cytosol. Glycerophosphodiester phosphodiesterase (Glycerophosphoethanolamine) (EC 3.1.4.46), encoded by WP_079639025.1 or WP_079639695.1.
- 2-Acyl-sn-glycero-3-phosphoethanolamine (n-C16:0) + ATP + Hexadecanoate (n-C16:0) → AMP + Phosphatidylethanolamine (dihexadecanoyl, n-C16:0) + Diphosphate in the cytosol. 2-acyl-glycerophospho-ethanolamine acyltransferase (n-C16:0) (EC 2.3.1.40), encoded by WP_079637895.1.
- 2-Acyl-sn-glycero-3-phosphoethanolamine (n-C18:0) + H2O → Sn-Glycero-3-phosphoethanolamine + H+ + Octadecanoate (n-C18:0) in the cytosol. Lysophospholipase L2 (2-acylglycerophosphoethanolamine, n-C18:0) (EC 3.1.1.5), encoded by WP_079639555.1.
- 2-Acyl-sn-glycero-3-phosphoethanolamine (n-C18:0) + ATP + Octadecanoate (n-C18:0) → AMP + Phosphatidylethanolamine (dioctadecanoyl, n-C18:0) + Diphosphate in the cytosol. 2-acyl-glycerophospho-ethanolamine acyltransferase (n-C18:0) (EC 2.3.1.40), encoded by WP_079637895.1.
- H2O + Phosphatidylglycerophosphate (didodecanoyl, n-C12:0) → Phosphatidylglycerol (didodecanoyl, n-C12:0) + Phosphate in the periplasm. Phosphatidylglycerol phosphate phosphatase (periplasm, n-C14:0) (EC 3.1.3.27), no gene assigned.
- 2 Phosphatidylglycerol (didodecanoyl, n-C12:0) ⇌ Cardiolipin (tetradodecanoyl, n-C12:0) + Glycerol in the periplasm. Cardiolipin synthase (periplasmic, n-C12:0), encoded by WP_079636939.1 or WP_079637321.1.
- Cardiolipin (tetradodecanoyl, n-C12:0) + H2O → H+ + 1,2-didodecanoyl-sn-glycerol 3-phosphate + Phosphatidylglycerol (didodecanoyl, n-C12:0) in the periplasm. Cardiolipin hydrolase (periplasm, n-C12:0), no gene assigned.
- H2O + 1,2-didodecanoyl-sn-glycerol 3-phosphate → 1-dodecanoyl-sn-glycerol 3-phosphate + Dodecanoate (n-C12:0) + H+ in the periplasm. Phospholipase A2 (phosphatidate, n-C12:0) (periplasm) (EC 3.1.1.4), no gene assigned.
- 1-dodecanoyl-sn-glycerol 3-phosphate + H2O → Dodecanoate (n-C12:0) + Glycerol 3-phosphate + H+ in the periplasm. Lysophospholipase L1 (2-acylglycerophosphotidate, n-C12:0) (periplasm) (EC 3.1.1.5), encoded by WP_079637067.1.
- 2 Phosphatidylglycerol (ditetradecanoyl, n-C14:0) ⇌ Cardiolipin (tetratetradecanoyl, n-C14:0) + Glycerol in the periplasm. Cardiolipin synthase (periplasmic, n-C14:0), encoded by WP_079636939.1.
- Cardiolipin (tetratetradecanoyl, n-C14:0) + H2O → H+ + 1,2-ditetradecanoyl-sn-glycerol 3-phosphate + Phosphatidylglycerol (ditetradecanoyl, n-C14:0) in the periplasm. Cardiolipin hydrolase (periplasm, n-C14:0), no gene assigned.
- H2O + 1,2-ditetradecanoyl-sn-glycerol 3-phosphate → 1-tetradecanoyl-sn-glycerol 3-phosphate + H+ + Tetradecanoate (n-C14:0) in the periplasm. Phospholipase A2 (phosphatidate, n-C14:0) (periplasm) (EC 3.1.1.4), no gene assigned.
- 1-tetradecanoyl-sn-glycerol 3-phosphate + H2O → Glycerol 3-phosphate + H+ + Tetradecanoate (n-C14:0) in the periplasm. Lysophospholipase L1 (2-acylglycerophosphotidate, n-C14:0) (periplasm) (EC 3.1.1.5), encoded by WP_079637067.1.
- 2 Phosphatidylglycerol (ditetradec-7-enoyl, n-C14:1) ⇌ Cardiolipin (tetratetradec-7-enoyl, n-C14:1) + Glycerol in the periplasm. Cardiolipin synthase (periplasmic, n-C14:1), encoded by WP_079636939.1.
- Cardiolipin (tetratetradec-7-enoyl, n-C14:1) + H2O → H+ + 1,2-ditetradec-7-enoyl-sn-glycerol 3-phosphate + Phosphatidylglycerol (ditetradec-7-enoyl, n-C14:1) in the periplasm. Cardiolipin hydrolase (periplasm, n-C14:1), no gene assigned.
- H2O + 1,2-ditetradec-7-enoyl-sn-glycerol 3-phosphate → 1-tetradec-7-enoyl-sn-glycerol 3-phosphate + H+ + Tetradecenoate (n-C14:1) in the periplasm. Phospholipase A2 (phosphatidate, n-C14:1) (periplasm) (EC 3.1.1.4), no gene assigned.
- 1-tetradec-7-enoyl-sn-glycerol 3-phosphate + H2O → Glycerol 3-phosphate + H+ + Tetradecenoate (n-C14:1) in the periplasm. Lysophospholipase L1 (2-acylglycerophosphotidate, n-C14:1) (periplasm) (EC 3.1.1.5), encoded by WP_079637067.1.
- 2 Phosphatidylglycerol (dihexadecanoyl, n-C16:0) ⇌ Cardiolipin (tetrahexadecanoyl, n-C16:0) + Glycerol in the periplasm. Cardiolipin synthase (periplasmic, n-C16:0), encoded by WP_079636939.1 or WP_079637321.1.
- Cardiolipin (tetrahexadecanoyl, n-C16:0) + H2O → H+ + 1,2-dihexadecanoyl-sn-glycerol 3-phosphate + Phosphatidylglycerol (dihexadecanoyl, n-C16:0) in the periplasm. Cardiolipin hydrolase (periplasm, n-C16:0), no gene assigned.
- H2O + 1,2-dihexadecanoyl-sn-glycerol 3-phosphate → 1-hexadecanoyl-sn-glycerol 3-phosphate + H+ + Hexadecanoate (n-C16:0) in the periplasm. Phospholipase A2 (phosphatidate, n-C16:0) (periplasm) (EC 3.1.1.4), no gene assigned.
- 1-hexadecanoyl-sn-glycerol 3-phosphate + H2O → Glycerol 3-phosphate + H+ + Hexadecanoate (n-C16:0) in the periplasm. Lysophospholipase L1 (2-acylglycerophosphotidate, n-C16:0) (periplasm) (EC 3.1.1.5), encoded by WP_079637067.1.
- 2 Phosphatidylglycerol (dihexadec-9-enoyl, n-C16:1) ⇌ Cardiolipin (tetrahexadec-9-enoyl, n-C16:1) + Glycerol in the periplasm. Cardiolipin synthase (periplasmic, n-C16:1), encoded by WP_079636939.1 or WP_079637321.1.
- Cardiolipin (tetrahexadec-9-enoyl, n-C16:1) + H2O → H+ + 1,2-dihexadec-9-enoyl-sn-glycerol 3-phosphate + Phosphatidylglycerol (dihexadec-9-enoyl, n-C16:1) in the periplasm. Cardiolipin hydrolase (periplasm, n-C16:1), no gene assigned.
- H2O + 1,2-dihexadec-9-enoyl-sn-glycerol 3-phosphate → 1-hexadec-9-enoyl-sn-glycerol 3-phosphate + H+ + Hexadecenoate (n-C16:1) in the periplasm. Phospholipase A2 (phosphatidate, n-C16:1) (periplasm), no gene assigned.
- 1-hexadec-9-enoyl-sn-glycerol 3-phosphate + H2O → Glycerol 3-phosphate + H+ + Hexadecenoate (n-C16:1) in the periplasm. Lysophospholipase L1 (2-acylglycerophosphotidate, n-C16:1) (periplasm), encoded by WP_079637067.1.
- 2 Phosphatidylglycerol (dioctadecanoyl, n-C18:0) ⇌ Cardiolipin (tetraoctadecanoyl, n-C18:0) + Glycerol in the periplasm. Cardiolipin synthase (periplasmic, n-C18:0), encoded by WP_079636939.1 or WP_079637321.1.
- Cardiolipin (tetraoctadecanoyl, n-C18:0) + H2O → H+ + 1,2-dioctadecanoyl-sn-glycerol 3-phosphate + Phosphatidylglycerol (dioctadecanoyl, n-C18:0) in the periplasm. Cardiolipin hydrolase (periplasm, n-C18:0), no gene assigned.
- H2O + 1,2-dioctadecanoyl-sn-glycerol 3-phosphate → 1-octadecanoyl-sn-glycerol 3-phosphate + H+ + Octadecanoate (n-C18:0) in the periplasm. Phospholipase A2 (phosphatidate, n-C18:0) (periplasm) (EC 3.1.1.4), no gene assigned.
- 1-octadecanoyl-sn-glycerol 3-phosphate + H2O → Glycerol 3-phosphate + H+ + Octadecanoate (n-C18:0) in the periplasm. Lysophospholipase L1 (2-acylglycerophosphotidate, n-C18:0) (periplasm) (EC 3.1.1.5), encoded by WP_079637067.1.
- 2 Phosphatidylglycerol (dioctadec-11-enoyl, n-C18:1) ⇌ Cardiolipin (tetraoctadec-11-enoyl, n-C18:1) + Glycerol in the periplasm. Cardiolipin synthase (periplasmic, n-C18:1), encoded by WP_079636939.1 or WP_079637321.1.
- Cardiolipin (tetraoctadec-11-enoyl, n-C18:1) + H2O → H+ + 1,2-dioctadec-11-enoyl-sn-glycerol 3-phosphate + Phosphatidylglycerol (dioctadec-11-enoyl, n-C18:1) in the periplasm. Cardiolipin hydrolase (periplasm, n-C18:1), no gene assigned.
- H2O + 1,2-dioctadec-11-enoyl-sn-glycerol 3-phosphate → 1-octadec-11-enoyl-sn-glycerol 3-phosphate + H+ + Octadecenoate (n-C18:1) in the periplasm. Phospholipase A2 (phosphatidate, n-C18:1) (periplasm), no gene assigned.
- 1-octadec-11-enoyl-sn-glycerol 3-phosphate + H2O → Glycerol 3-phosphate + H+ + Octadecenoate (n-C18:1) in the periplasm. Lysophospholipase L1 (2-acylglycerophosphotidate, n-C18:1) (periplasm), encoded by WP_079637067.1.
- H2O + Phosphatidylglycerol (dioctadec-11-enoyl, n-C18:1) → 1-Acyl-sn-glycero-3-phosphoglycerol (n-C18:1) + H+ + Octadecenoate (n-C18:1) in the periplasm. Phospholipase A2 (phosphatidylglycerol, n-C18:1) (periplasm), no gene assigned.
- 1-Acyl-sn-glycero-3-phosphoglycerol (n-C18:1) + H2O → Glycerophosphoglycerol + H+ + Octadecenoate (n-C18:1) in the periplasm. Lysophospholipase L1 (2-acylglycerophosphoglycerol, n-C18:1) (periplasm), encoded by WP_079637067.1.
- H2O + Phosphatidylglycerophosphate (ditetradecanoyl, n-C14:0) → Phosphatidylglycerol (ditetradecanoyl, n-C14:0) + Phosphate in the periplasm. Phosphatidylglycerol phosphate phosphatase (periplasm, n-C14:0), no gene assigned.
- H2O + Phosphatidylglycerophosphate (ditetradec-7-enoyl, n-C14:1) → Phosphatidylglycerol (ditetradec-7-enoyl, n-C14:1) + Phosphate in the periplasm. Phosphatidylglycerol phosphate phosphatase (periplasm, n-C14:1), no gene assigned.
- H2O + Phosphatidylglycerophosphate (dihexadecanoyl, n-C16:0) → Phosphatidylglycerol (dihexadecanoyl, n-C16:0) + Phosphate in the periplasm. Phosphatidylglycerol phosphate phosphatase (periplasm, n-C16:0) (EC 3.1.3.27), no gene assigned.
- H2O + Phosphatidylglycerophosphate (dihexadec-9-enoyl, n-C16:1) → Phosphatidylglycerol (dihexadec-9-enoyl, n-C16:1) + Phosphate in the periplasm. Phosphatidylglycerol phosphate phosphatase (periplasm, n-C16:1) (EC 3.1.3.27), no gene assigned.
- H2O + Phosphatidylglycerophosphate (dioctadecanoyl, n-C18:0) → Phosphatidylglycerol (dioctadecanoyl, n-C18:0) + Phosphate in the periplasm. Phosphatidylglycerol phosphate phosphatase (periplasm, n-C18:0) (EC 3.1.3.27), no gene assigned.
- H2O + Phosphatidylglycerophosphate (dioctadec-11-enoyl, n-C18:1) → Phosphatidylglycerol (dioctadec-11-enoyl, n-C18:1) + Phosphate in the periplasm. Phosphatidylglycerol phosphate phosphatase (periplasm, n-C18:1) (EC 3.1.3.27), no gene assigned.
- H2O + Phosphatidylethanolamine (didodecanoyl, n-C12:0) → 2-Acyl-sn-glycero-3-phosphoethanolamine (n-C12:0) + Dodecanoate (n-C12:0) + H+ in the periplasm. Phospholipase A1 (phosphatidylethanolamine, n-C12:0) (periplasm), no gene assigned.
- H2O + Phosphatidylethanolamine (ditetradecanoyl, n-C14:0) → 2-Acyl-sn-glycero-3-phosphoethanolamine (n-C14:0) + H+ + Tetradecanoate (n-C14:0) in the periplasm. Phospholipase A1 (phosphatidylethanolamine, n-C14:0) (periplasm), no gene assigned.
- H2O + Phosphatidylethanolamine (ditetradec-7-enoyl, n-C14:1) → 2-Acyl-sn-glycero-3-phosphoethanolamine (n-C14:1) + H+ + Tetradecenoate (n-C14:1) in the periplasm. Phospholipase A1 (phosphatidylethanolamine, n-C14:1) (periplasm), no gene assigned.
- H2O + Phosphatidylethanolamine (dihexadecanoyl, n-C16:0) → 2-Acyl-sn-glycero-3-phosphoethanolamine (n-C16:0) + H+ + Hexadecanoate (n-C16:0) in the periplasm. Phospholipase A1 (phosphatidylethanolamine, n-C16:0) (periplasm) (EC 3.1.1.32), no gene assigned.
- H2O + Phosphatidylethanolamine (dihexadec-9enoyl, n-C16:1) → 2-Acyl-sn-glycero-3-phosphoethanolamine (n-C16:1) + H+ + Hexadecenoate (n-C16:1) in the periplasm. Phospholipase A1 (phosphatidylethanolamine, n-C16:1) (periplasm), no gene assigned.
- H2O + Phosphatidylethanolamine (dioctadecanoyl, n-C18:0) → 2-Acyl-sn-glycero-3-phosphoethanolamine (n-C18:0) + H+ + Octadecanoate (n-C18:0) in the periplasm. Phospholipase A1 (phosphatidylethanolamine, n-C18:0) (periplasm) (EC 3.1.1.32), no gene assigned.
- H2O + Phosphatidylethanolamine (dioctadec-11-enoyl, n-C18:1) → 2-Acyl-sn-glycero-3-phosphoethanolamine (n-C18:1) + H+ + Octadecenoate (n-C18:1) in the periplasm. Phospholipase A1 (phosphatidylethanolamine, n-C18:1) (periplasm), no gene assigned.